CINP
Organism: Homo sapiens
Evidence: text mining, prediction, high-throughput screens or automatic expansion of pathway diagrams; not curated as such by hand
Identifier: Q9BW66
Protein name: Cyclin-dependent kinase 2-interacting protein

Text-mined or predicted regulation:
1. Transcription factors without a cited paper, each regulates transcription of CINP: ETS1, FOXA1, GATA3, MITF [PAZAR, DoRothEA confidence D]; TFAP2C [HOCOMOCO, PAZAR, DoRothEA confidence C]